Abca4
Organism: Mus musculus (translated from human by orthology)
Identifier: O35600
Protein name: Retinal-specific phospholipid-transporting ATPase ABCA4

Regulation collected from pathway and interaction resources:
Ar (Androgen receptor) regulates transcription of Abca4 [HTRIdb; PMID 20610535]
Tal1 (T-cell acute lymphocytic leukemia protein 1 homolog) regulates transcription of Abca4 [PAZAR, ReMap, DoRothEA confidence B; PMID 21795385]